NAD(+) biosynthesis in Rhodothermus marinus DSM 4252

Class: Cofactor biosynthesis. Proteins placed by automatic annotation (unreviewed entries).

Sub-pathway: iminoaspartate from L-aspartate (oxidase route)
Step 1 of 1: L-aspartate oxidase (EC 1.4.3.16). Genes: Rmar_1306 (D0MI88)
  L-aspartate + O2 = iminosuccinate + H2O2 [RHEA:25876]

Sub-pathway: nicotinate D-ribonucleotide from nicotinate
Step 1 of 1: nicotinate phosphoribosyltransferase (EC 6.3.4.21). Genes: Rmar_0195 (D0MCZ1)
  5-phospho-alpha-D-ribose 1-diphosphate + nicotinate + ATP + H2O = nicotinate beta-D-ribonucleotide + ADP + phosphate + diphosphate [RHEA:36163]

Sub-pathway: deamido-NAD(+) from nicotinate D-ribonucleotide
Step 1 of 1: nicotinate-nucleotide adenylyltransferase (EC 2.7.7.18). Genes: nadD (Rmar_0680, D0MFQ1)
  nicotinate beta-D-ribonucleotide + ATP + H(+) = deamido-NAD(+) + diphosphate [RHEA:22860]

Sub-pathway: NAD(+) from deamido-NAD(+) (L-Gln route)
Step 1 of 1: NAD(+) synthase (glutamine-hydrolyzing) (EC 6.3.5.1). Genes: nadE (Rmar_2312, D0MEG3)
  deamido-NAD(+) + L-glutamine + ATP + H2O = L-glutamate + AMP + diphosphate + NAD(+) + H(+) [RHEA:24384]

Sub-pathway: quinolinate from iminoaspartate
Step 1 of 1: quinolinate synthase (EC 2.5.1.72). Genes: nadA (Rmar_1795, D0MJM1)
  iminosuccinate + dihydroxyacetone phosphate = quinolinate + phosphate + 2 H2O + H(+) [RHEA:25888]

Not placed at a step:
Other members. Genes: Rmar_0217 (D0MDD0)
